# Protein modification > phosphorylation > TKL protein kinase superfamily > receptor-like protein kinase (RLCK-X)

Organism: Citrus clementina
Source: MapMan bin assignment (PLAZA 5.0)

Genes assigned to this bin (2):
- LOC18036153 (probable receptor-like protein kinase At1g80640)
- LOC18053804 (probable receptor-like protein kinase At1g80640)

Identifier: 18.4.1.40
Parent bin: Protein modification > phosphorylation > TKL protein kinase superfamily
